AGORA2 Corynebacterium sp HFH0082: Pyrimidine synthesis
Organism: Corynebacterium sp HFH0082
9 reactions and 12 genes.

- 2 ATP + L-glutamine + H2O + Bicarbonate → 2 ADP + Carbamoyl phosphate + L-glutamate + 2 H+ + phosphate in the cytosol. Carbamoyl-Phosphate Synthase (Glutamine-Hydrolysing) (EC 6.3.5.5), encoded by HMPREF1206_RS07440 and HMPREF1206_RS07445.
- L-aspartate + Carbamoyl phosphate → N-Carbamoyl-L-aspartate + H+ + phosphate in the cytosol. aspartate carbamoyltransferase (EC 2.1.3.2), encoded by HMPREF1206_RS07430.
- (S)-dihydroorotate + H2O ⇌ N-Carbamoyl-L-aspartate + H+ in the cytosol. Dihydroorotase (EC 3.5.2.3), encoded by HMPREF1206_RS07435.
- ATP + L-glutamine + H2O + UTP → ADP + CTP + L-glutamate + 2 H+ + phosphate in the cytosol. CTP Synthase (Glutamine) (EC 6.3.4.2), encoded by HMPREF1206_RS08220.
- (S)-dihydroorotate + Ubiquinone-8 → Orotate + Ubiquinol-8 in the cytosol. dihydoorotic acid dehydrogenase (quinone8) (EC 1.3.5.2), encoded by HMPREF1206_RS07820.
- Orotate + 5-Phospho-alpha-D-ribose 1-diphosphate → Orotidine 5-phosphate + Diphosphate in the cytosol. Orotidine-5-phosphate pyrophosphate phosphoribosyltransferase (EC 2.4.2.10), encoded by HMPREF1206_RS01035.
- H+ + Orotidine 5-phosphate → CO2 + UMP in the cytosol. Orotidine-5-Phosphate Decarboxylase (EC 4.1.1.23), encoded by HMPREF1206_RS07450.
- (S)-dihydroorotate + Menaquinone 8 → Menaquinol 8 + Orotate in the cytosol. dihydroorotic acid (menaquinone-8) (EC 1.3.5.2), encoded by HMPREF1206_RS07820.
- alpha-D-Ribose 5-phosphate + uracil ⇌ H2O + Pseudouridine 5-phosphate in the cytosol. yUMP synthetase (EC 4.2.1.70), encoded by (HMPREF1206_RS06785 and HMPREF1206_RS03960) or unknown genes and HMPREF1206_RS08895 and unknown gene and HMPREF1206_RS08150 and unknown gene).